Type IVB secretion/DNA transfer system in Segniliparus rotundus DSM 44985

Genome GCF_000092825.1 (Actinomycetota); 1 of 7 orthologous groups present.

- DotG, Type IVB secretion/DNA transfer system protein DotG/IcmE, contains pentapeptide repeats (COG1357): SROT_RS03345 (WP_245535349.1, 215 aa)
Not found in this genome: DotC (COG6034), DotD (COG6035), DotE (COG6036), DotF (COG6037), DotH (COG6038), DotN (COG6039)
